Organism: Halomonas elongata DSM 2581, genome GCF_000196875.2 (Gammaproteobacteria); 17 of 24 orthologous groups of one pathway present.

- CysG, Uroporphyrinogen-III C-methyltransferase (COG0007; EC 2.1.1.107): HELO_RS06895 (WP_013332019.1, 289 aa), HELO_RS12260 (WP_013332986.1, 306 aa)
- CobF, Precorrin-2 methylase (COG2243; EC 2.1.1.130): HELO_RS04485 (WP_013331591.1, 241 aa), HELO_RS04515 (WP_013331597.1, 259 aa)
- CobJ, Precorrin-3B methylase (COG1010; EC 2.1.1.131): HELO_RS04490 (WP_013331592.1, 271 aa)
- CobM, Precorrin-4 methylase (COG2875; EC 2.1.1.133;EC 2.1.1.271): HELO_RS04510 (WP_013331596.1, 266 aa)
- CobK, Precorrin-6x reductase (COG2099; EC 1.3.1.54): HELO_RS04495 (WP_013331593.1, 247 aa)
- CobL, Precorrin-6B methylase 1 (COG2241; EC 2.1.1.132): HELO_RS04500 (WP_041601911.1, 407 aa)
- CobL, Precorrin-6B methylase 2 (COG2242; EC 2.1.1.132): HELO_RS04500 (WP_041601911.1, 407 aa)
- CobH, Precorrin-8X methylmutase CbiC/CobH (COG2082; EC 5.4.99.61): HELO_RS04480 (WP_013331590.1, 209 aa)
- CobB, Cobyrinic acid a,c-diamide synthase (COG1797; EC 6.3.5.9;EC6.3.5.11): HELO_RS04460 (WP_013331586.1, 457 aa)
- CobN, Cobalamin biosynthesis protein CobN, Mg-chelatase (COG1429; EC 6.6.1.2): HELO_RS04470 (WP_041601910.1, 1289 aa)
- BtuR, ATP:corrinoid adenosyltransferase (COG2109; EC 2.5.1.17): HELO_RS04520 (WP_013331598.1, 201 aa), HELO_RS13420 (WP_013333196.1, 199 aa)
- CobQ, Cobyric acid synthase (COG1492; EC 6.3.5.10): HELO_RS04530 (WP_013331600.1, 482 aa)
- CbiB, Cobalamin biosynthesis protein CobD/CbiB (COG1270; EC 6.3.1.10): HELO_RS04390 (WP_041602402.1, 327 aa)
- CobU, Adenosyl cobinamide kinase/adenosyl cobinamide phosphate guanylyltransferase (COG2087; EC 2.7.7.62;EC 2.7.1.156): HELO_RS04400 (WP_013331574.1, 178 aa), HELO_RS04415 (WP_013331577.1, 147 aa)
- CobS, Cobalamin synthase CobS (adenosylcobinamide-GDP ribazoletransferase) (COG0368; EC 2.7.8.26): HELO_RS04405 (WP_013331575.1, 252 aa)
- SirB, Sirohydrochlorin ferrochelatase (COG2138; EC 4.99.1.3): HELO_RS01430 (WP_013331028.1, 122 aa)
- CobT, NaMN:DMB phosphoribosyltransferase (COG2038; EC 2.4.2.21): HELO_RS04385 (WP_049786190.1, 352 aa)
Not found in this genome: CobT2 (COG4547), PduO (COG2096), CobY (COG2266), CbiK (COG4822), CbiG (COG2073), CbiD (COG1903), CbiZ (COG1865)

Pathway or system: Cobalamine/B12 biosynthesis.
